A KEGG organism pathway
Organism: Vibrio sinaloensis (Prokaryotes > Bacteria > other Gammaproteobacteria > Vibrio)
The steps and any description are KEGG's general ones. This genome's genes are matched to them by orthology.
Only part of this genome's gene assignments is listed here.

Reactions:
Digalactosylceramide => Galactosylceramide. Digalactosylceramide + H2O <=> Galactosylceramide + D-Galactose (R04019, EC 3.2.1.22). Catalysed by alpha-galactosidase: MTO69_08635, MTO69_10630.
Lactosylceramide => Glucosylceramide. Lactosylceramide + H2O <=> Glucosylceramide + D-Galactose (R03355, EC 3.2.1.23). Catalysed by beta-galactosidase: MTO69_10635.
Gangliotriaosylceramide-II3 sulfate => Lactosylceramide sulfate. Gangliotriaosylceramide-II3 sulfate + H2O <=> Lactosylceramide sulfate + N-Acetyl-D-galactosamine (R12963, EC 3.2.1.52). Catalysed by hexosaminidase: MTO69_09830, MTO69_11265.
Globoside => alpha-D-Galactosyl-(1->4)-beta-D-galactosyl-(1->4)-beta-D-glucosyl-(1<->1)-ceramide. alpha-D-Galactosyl-(1->4)-beta-D-galactosyl-(1->4)-beta-D-glucosyl-(1<->1)-ceramide + N-Acetyl-D-galactosamine <=> Globoside + H2O (R04184, EC 3.2.1.52). Catalysed by hexosaminidase: MTO69_09830, MTO69_11265.
alpha-D-Galactosyl-(1->4)-beta-D-galactosyl-(1->4)-beta-D-glucosyl-(1<->1)-ceramide => Lactosylceramide. alpha-D-Galactosyl-(1->4)-beta-D-galactosyl-(1->4)-beta-D-glucosyl-(1<->1)-ceramide + H2O <=> D-Galactose + Lactosylceramide (R03618, EC 3.2.1.22). Catalysed by alpha-galactosidase: MTO69_08635, MTO69_10630.
N-Acetyl-D-galactosaminyl-(N-acetylneuraminyl)-D-galactosyl-D-glucosylceramide => GM3. N-Acetyl-D-galactosaminyl-(N-acetylneuraminyl)-D-galactosyl-D-glucosylceramide + H2O <=> GM3 + N-Acetyl-D-galactosamine (R04586, EC 3.2.1.52). Catalysed by hexosaminidase: MTO69_09830, MTO69_11265.
GA2 => Lactosylceramide. GA2 + H2O <=> Lactosylceramide + N-Acetyl-D-galactosamine (R03492, EC 3.2.1.52). Catalysed by hexosaminidase: MTO69_09830, MTO69_11265.

Name of this pathway: Sphingolipid metabolism - Vibrio sinaloensis
KEGG pathway vsi00600
Class: Metabolism > Lipid metabolism
